Lipoprotein biosynthesis (diacylglyceryl transfer) in Komagataeibacter saccharivorans

Class: Protein modification. Proteins placed by automatic annotation (unreviewed entries).

Member: phosphatidylglycerol--prolipoprotein diacylglyceryl transferase (EC 2.5.1.145). Genes: lgt (CD178_00744, A0A347W9K8)
  L-cysteinyl-[prolipoprotein] + a 1,2-diacyl-sn-glycero-3-phospho-(1'-sn-glycerol) = an S-1,2-diacyl-sn-glyceryl-L-cysteinyl-[prolipoprotein] + sn-glycerol 1-phosphate + H(+) [RHEA:56712]
